Ascorbate and aldarate metabolism - Dactylosporangium vinaceum NRRL B-16297
KEGG pathway dvc00053
Organism: Dactylosporangium vinaceum NRRL B-16297 (Prokaryotes > Bacteria > Actinomycetota > Dactylosporangium)
Genes are placed on KEGG's reference pathway by orthology. The organism may not use every step.
Class: Metabolism > Carbohydrate metabolism

[Reactions]
- UDP-glucose => UDP-glucuronate. UDP-glucose + H2O + 2 NAD+ <=> UDP-glucuronate + 2 NADH + 2 H+ (R00286, EC 1.1.1.22). Catalysed by UDPglucose 6-dehydrogenase: Dvina_48825.
- L-Gulonate <=> L-Gulono-1,4-lactone. L-Gulono-1,4-lactone + H2O <=> L-Gulonate (R02933, EC 3.1.1.17). Catalysed by gluconolactonase: Dvina_24535.
- L-Ribulose 5-phosphate <=> D-Xylulose 5-phosphate (R05850, EC 5.1.3.4). Catalysed by L-ribulose-5-phosphate 4-epimerase: Dvina_28035.
- L-Galactose => L-Galactono-1,4-lactone. L-Galactose + NAD+ <=> L-Galactono-1,4-lactone + NADH + H+ (R07675, EC 1.1.1.122). Catalysed by D-threo-aldose 1-dehydrogenase: Dvina_24425.
- D-Glucuronolactone <=> D-Glucarate. D-Glucuronolactone + NAD+ + 2 H2O <=> D-Glucarate + NADH + H+ (R02957, EC 1.2.1.3). Catalysed by aldehyde dehydrogenase (NAD+): Dvina_04750, Dvina_42740.
- 2,5-Dioxopentanoate <=> 2-Oxoglutarate. 2,5-Dioxopentanoate + NADP+ + H2O <=> 2-Oxoglutarate + NADPH + H+ (R00264, EC 1.2.1.3). Catalysed by aldehyde dehydrogenase (NAD+): Dvina_04750, Dvina_42740.
- D-Galacturonate => D-Galactaro-1,5-lactone. D-Galacturonate + NAD+ <=> D-Galactaro-1,5-lactone + NADH + H+ (R10841, EC 1.1.1.203). Catalysed by uronate dehydrogenase: Dvina_02085.
